Polypeptide chain elongation in Actinopolyspora mortivallis

Class: Protein biosynthesis. Proteins placed by automatic annotation (unreviewed entries).

Other members. Genes: efp (CEP50_01240, A0A2T0H1F6)
